Organism: Beta vulgaris subsp. vulgaris
Source: MapMan bin assignment (MapMan store resource 534)

Acyl-CoA-binding protein activities (4):
bv1_015430_kohe, bv3_051560_kxif, bv4_081270_szmh, bv5_108060_gjzo

Endoplasmic reticulum-plasma membrane transfer (2):
bv5_111740_owsj, bv7_173710_kqis

Endoplasmic reticulum-plastid transfer (19):
bv1_020360_auuk, bv2_037350_jdqi, bv2_047710_fecm, bv3_050090_fieu, bv3_070230_reqs, bv4_075120_xptm, bv4_084360_ewnm, bv4_084660_swcq, bv5_127060_wgsx, bv6_140880_gatu, bv6_155060_kjgn, bv7_156850_ehfm, bv7_170370_dnzr, bv9_206090_rnuz, bv9_216060_idgh, bv_003610_xqqu, bv_004220_eoei, bv_013210_ohae, bv_027530_raik

MapMan bin: Lipid metabolism > lipid trafficking
Identifier: 5.7
Parent bin: Lipid metabolism
Child terms with annotated genes: Lipid metabolism > lipid trafficking > acyl-CoA-binding protein activities (4); Lipid metabolism > lipid trafficking > endoplasmic reticulum-plasma membrane lipid transfer (2); Lipid metabolism > lipid trafficking > endoplasmic reticulum-plastid lipid transfer (19)
